Organism: Fusarium venenatum. Proteins placed by automatic annotation (unreviewed entries).

Member: galactokinase (EC 2.7.1.6). Genes: A0A2L2TBH7
  alpha-D-galactose + ATP = alpha-D-galactose 1-phosphate + ADP + H(+) [RHEA:13553]
Member: UDP-glucose--hexose-1-phosphate uridylyltransferase (EC 2.7.7.12). Genes: A0A2L2TEQ4
  alpha-D-galactose 1-phosphate + UDP-alpha-D-glucose = alpha-D-glucose 1-phosphate + UDP-alpha-D-galactose [RHEA:13989]
Member: UDP-glucose 4-epimerase (EC 5.1.3.2). Genes: A0A2L2U273
  UDP-alpha-D-glucose = UDP-alpha-D-galactose [RHEA:22168]

Pathway: galactose metabolism (carbohydrate metabolism) in Fusarium venenatum.
